Pyridoxine 5'-phosphate biosynthesis in Ladona fulva

Class: Cofactor biosynthesis. Proteins placed by automatic annotation (unreviewed entries).

Sub-pathway: pyridoxine 5'-phosphate from D-erythrose 4-phosphate
Step 3 of 5: phosphoserine transaminase (EC 2.6.1.52). Genes: J437_LFUL001911 (A0A8K0K0F3)
  O-phospho-L-serine + 2-oxoglutarate = 3-phosphooxypyruvate + L-glutamate [RHEA:14329]
